N(7)-methylguanine-tRNA biosynthesis in Allomicrovenator marinus

Class: tRNA modification. Proteins placed by automatic annotation (unreviewed entries).

Member: tRNA (guanine(46)-N(7))-methyltransferase (EC 2.1.1.33). Genes: trmB (FRD01_03120, A0A5B8XKD5)
  guanosine(46) in tRNA + S-adenosyl-L-methionine = N(7)-methylguanosine(46) in tRNA + S-adenosyl-L-homocysteine [RHEA:42708]
